Organism: Lonicera japonica
Source: MapMan bin assignment (PLAZA 5.0)

Genes assigned to this bin (1):
- Lj8A305G45

MapMan bin: DNA damage response > DNA damage sensing and signalling > DNA damage checkpoint activation > 9-1-1 DNA damage sensor complex > component RAD1-LIKE
Identifier: 14.1.3.2.2
Parent bin: DNA damage response > DNA damage sensing and signalling > DNA damage checkpoint activation > 9-1-1 DNA damage sensor complex
